Glycolysis / Gluconeogenesis in Legionella nautarum ATCC 49506
Subsystem of EMBL GEMs Legionella nautarum ATCC 49506, a genome-scale metabolic model of Legionella nautarum ATCC 49506. It holds 11 reactions and 13 genes.
The model file names no subsystems; reactions are grouped by the subsystem or pathway that their identifiers have in BiGG, VMH, KEGG or MetaCyc, so a group may be only a fragment of its pathway.

- Ethanol + Nicotinamide adenine dinucleotide phosphate <-> Acetaldehyde + H+ + Nicotinamide adenine dinucleotide phosphate - reduced in the cytosol. Alcohol dehydrogenase (ethanol, NADP) (EC 1.1.1.1, 1.1.1.184, 1.1.1.2), encoded by WP_058505865.1.
- D-Glycerate 2-phosphate <-> H2O + Phosphoenolpyruvate in the cytosol. Enolase (EC 4.2.1.11), encoded by WP_058505984.1.
- ADP + H+ + Phosphoenolpyruvate -> ATP + Pyruvate in the cytosol. Pyruvate kinase (EC 2.7.1.40), encoded by WP_058504282.1.
- Coenzyme A + Nicotinamide adenine dinucleotide + Pyruvate -> Acetyl-CoA + CO2 + Nicotinamide adenine dinucleotide - reduced in the cytosol. Pyruvate dehydrogenase (EC 2.3.1.12), encoded by WP_058504205.1 and WP_058504206.1 and WP_058504207.1.
- ATP + H2O + Pyruvate -> AMP + 2 H+ + Phosphoenolpyruvate + Phosphate in the cytosol. Phosphoenolpyruvate synthase (EC 2.7.9.2), encoded by WP_058503974.1.
- ATP + D-Glucose -> ADP + D-Glucose 6-phosphate + H+ in the cytosol. Hexokinase (D-glucose:ATP) (EC 2.7.1.2), no gene assigned.
- D-Glucose 6-phosphate <-> D-Fructose 6-phosphate in the cytosol. Glucose-6-phosphate isomerase (EC 5.3.1.9), encoded by WP_058504813.1.
- D-Glycerate 2-phosphate <-> 3-Phospho-D-glycerate in the cytosol. Phosphoglycerate mutase (EC 5.4.2.12), encoded by WP_058503464.1 or WP_058505232.1.
- 3-Phospho-D-glycerate + ATP <-> 3-Phospho-D-glyceroyl phosphate + ADP in the cytosol. Phosphoglycerate kinase (EC 2.7.2.3), encoded by WP_058505133.1 or WP_058505713.1.
- Glyceraldehyde 3-phosphate + Nicotinamide adenine dinucleotide + Phosphate <-> 3-Phospho-D-glyceroyl phosphate + H+ + Nicotinamide adenine dinucleotide - reduced in the cytosol. Glyceraldehyde-3-phosphate dehydrogenase (EC 1.2.1.59), encoded by WP_058505134.1.
- Dihydroxyacetone phosphate <-> Glyceraldehyde 3-phosphate in the cytosol. Triose-phosphate isomerase (EC 5.3.1.1), encoded by WP_058505713.1.

Genes: WP_058505865.1, WP_058505984.1, WP_058505134.1, WP_058504205.1, WP_058504206.1, WP_058504207.1, WP_058504813.1, WP_058505133.1, WP_058505713.1, WP_058503464.1, WP_058505232.1, WP_058503974.1, WP_058504282.1